Organism: Heyndrickxia camelliae. Proteins placed by automatic annotation (unreviewed entries).

Sub-pathway: D-glyceraldehyde 3-phosphate and acetaldehyde from 2-deoxy-alpha-D-ribose 1-phosphate
Step 2 of 2: deoxyribose-phosphate aldolase (EC 4.1.2.4). Genes: deoC (CWO92_10160, A0A2N3LL29), deoC (CWO92_09120, A0A2N3LL94)
  2-deoxy-D-ribose 5-phosphate = D-glyceraldehyde 3-phosphate + acetaldehyde [RHEA:12821]

Pathway: 2-deoxy-D-ribose 1-phosphate degradation (carbohydrate degradation) in Heyndrickxia camelliae.
